MapMan bin: Redox homeostasis > hydrogen peroxide removal > ascorbate-glutathione cycle > glutathione reductase (GR)
Species: Galdieria sulphuraria
Database: MapMan bin assignment (Mercator4 X4, Ensembl Plants 39)
Identifier: 10.4.1.4
Parent bin: Redox homeostasis > hydrogen peroxide removal > ascorbate-glutathione cycle

Genes assigned to this bin (1):
- Gasu_10030 (glutathione reductase (NADPH))
